Aeromonas_bestiarum_S19_bc19_testmultiplegenomes (TheMEMOLab/SalmonMicrobialGenomeAtlas_SMGA): Pentose phosphate pathway
Organism: Aeromonas bestiarum
16 reactions and 14 genes.
The model file names no subsystems; reactions are grouped by the subsystem or pathway that their identifiers have in BiGG, VMH, KEGG or MetaCyc, so a group may be only a fragment of its pathway.

1. ATP D ribose 5 phosphotransferase (R_rxn00772), EC 2.7.1.15
   ATP + D-Ribose => H+ + ADP + Alpha-D-Ribose 5-phosphate  (cytosol)
   Genes: Aeromonas_bestiarum_S19_bc19__testmultiplegenomes.RAST.CDS.4037

2. ATP D ribose 5 phosphate diphosphotransferase (R_rxn00770), EC 2.7.6.1
   ATP + Alpha-D-Ribose 5-phosphate <=> H+ + AMP + 5-Phospho-alpha-D-ribose 1-diphosphate  (cytosol)
   Genes: Aeromonas_bestiarum_S19_bc19__testmultiplegenomes.RAST.CDS.523

3. D ribose 5 phosphate aldose ketose isomerase (R_rxn00777), EC 5.3.1.6
   Alpha-D-Ribose 5-phosphate <=> D-Ribulose 5-phosphate  (cytosol)
   Genes: Aeromonas_bestiarum_S19_bc19__testmultiplegenomes.RAST.CDS.3520

4. D Ribulose 5 phosphate 3 epimerase (R_rxn01116), EC 5.1.3.1
   D-Ribulose 5-phosphate <=> D-Xylulose 5-phosphate  (cytosol)
   Genes: Aeromonas_bestiarum_S19_bc19__testmultiplegenomes.RAST.CDS.581

5. Sedoheptulose 7 phosphate D glyceraldehyde 3 phosphate glycolaldehyde transferase (R_rxn01200), EC 2.2.1.1
   Glyceraldehyde 3-phosphate + Sedoheptulose 7-phosphate <=> Alpha-D-Ribose 5-phosphate + D-Xylulose 5-phosphate  (cytosol)
   Genes: Aeromonas_bestiarum_S19_bc19__testmultiplegenomes.RAST.CDS.490

6. D Ribose 1 5 phosphomutase (R_rxn00778), EC 5.4.2.2, 5.4.2.7
   Alpha-D-Ribose 5-phosphate => Alpha-D-Ribose 1-phosphate  (cytosol)
   Genes: Aeromonas_bestiarum_S19_bc19__testmultiplegenomes.RAST.CDS.2385

7. ATP 2 dehydro 3 deoxy D gluconate 6 phosphotransferase (R_rxn01123), EC 2.7.1.178, 2.7.1.45
   ATP + 2-Dehydro-3-deoxy-D-gluconate => H+ + ADP + 2-Dehydro-3-deoxy-D-gluconate 6-phosphate  (cytosol)
   Genes: Aeromonas_bestiarum_S19_bc19__testmultiplegenomes.RAST.CDS.3124

8. 2 dehydro 3 deoxy D gluconate 6 phosphate D glyceraldehyde 3 phosphate lyase (R_rxn03884), EC 4.1.2.-, 4.1.2.14
   2-Dehydro-3-deoxy-D-gluconate 6-phosphate => Pyruvate + Glyceraldehyde 3-phosphate  (cytosol)
   Genes: Aeromonas_bestiarum_S19_bc19__testmultiplegenomes.RAST.CDS.1947 or Aeromonas_bestiarum_S19_bc19__testmultiplegenomes.RAST.CDS.3125

9. 2 deoxy D ribose 5 phosphate acetaldehyde lyase D glyceraldehyde 3 phosphate forming (R_rxn00784), EC 4.1.2.4
   2-Deoxy-D-ribose 5-phosphate <=> Acetaldehyde + Glyceraldehyde 3-phosphate  (cytosol)
   Genes: Aeromonas_bestiarum_S19_bc19__testmultiplegenomes.RAST.CDS.2383

10. sedoheptulose 7 phosphate D glyceraldehyde 3 phosphate glyceronetransferase (R_rxn01333), EC 2.2.1.2
   Glyceraldehyde 3-phosphate + Sedoheptulose 7-phosphate <=> D-Fructose 6-phosphate + D-Erythrose 4-phosphate  (cytosol)
   Genes: Aeromonas_bestiarum_S19_bc19__testmultiplegenomes.RAST.CDS.508

11. ATP D Gluconate 6 phosphotransferase (R_rxn01275), EC 2.7.1.12
   ATP + D-Gluconate => H+ + ADP + 6-Phospho-D-gluconate  (cytosol)
   Genes: Aeromonas_bestiarum_S19_bc19__testmultiplegenomes.RAST.CDS.1945

12. 6 Phospho D gluconate hydro lyase2 dehydro 3 deoxy 6 phospho D gluconate forming (R_rxn01477), EC 4.2.1.12
   6-Phospho-D-gluconate => H2O + 2-Dehydro-3-deoxy-D-gluconate 6-phosphate  (cytosol)
   Genes: Aeromonas_bestiarum_S19_bc19__testmultiplegenomes.RAST.CDS.1946

13. 6 Phospho D gluconate hydro lyase2 dehydro 3 deoxy 6 phospho D gluconate forming (R_rxn15296), EC 4.2.1.12
   6-Phospho-D-gluconate => H2O + 2-Dehydro-3-deoxy-D-galactonate 6-phosphate  (cytosol)
   Genes: Aeromonas_bestiarum_S19_bc19__testmultiplegenomes.RAST.CDS.1946

14. 6 Phospho D glucono 1 5 lactone lactonohydrolase (R_rxn01476), EC 3.1.1.31
   H2O + 6-phospho-D-glucono-1,5-lactone => H+ + 6-Phospho-D-gluconate  (cytosol)
   Genes: Aeromonas_bestiarum_S19_bc19__testmultiplegenomes.RAST.CDS.403

15. 2 deoxy D ribose 1 phosphate 1 5 phosphomutase (R_rxn01986), EC 5.4.2.7
   2-Deoxy-D-ribose 1-phosphate <=> 2-Deoxy-D-ribose 5-phosphate  (cytosol)
   Genes: Aeromonas_bestiarum_S19_bc19__testmultiplegenomes.RAST.CDS.2385

16. R02750 (R_rxn01987), EC 2.7.1.15
   H+ + ADP + 2-Deoxy-D-ribose 5-phosphate <=> ATP + Deoxyribose  (cytosol)
   Genes: Aeromonas_bestiarum_S19_bc19__testmultiplegenomes.RAST.CDS.4037

Genes: Aeromonas_bestiarum_S19_bc19__testmultiplegenomes.RAST.CDS.523, Aeromonas_bestiarum_S19_bc19__testmultiplegenomes.RAST.CDS.4037, Aeromonas_bestiarum_S19_bc19__testmultiplegenomes.RAST.CDS.3520, Aeromonas_bestiarum_S19_bc19__testmultiplegenomes.RAST.CDS.2385, Aeromonas_bestiarum_S19_bc19__testmultiplegenomes.RAST.CDS.2383, Aeromonas_bestiarum_S19_bc19__testmultiplegenomes.RAST.CDS.581, Aeromonas_bestiarum_S19_bc19__testmultiplegenomes.RAST.CDS.3124, Aeromonas_bestiarum_S19_bc19__testmultiplegenomes.RAST.CDS.490, Aeromonas_bestiarum_S19_bc19__testmultiplegenomes.RAST.CDS.1945, Aeromonas_bestiarum_S19_bc19__testmultiplegenomes.RAST.CDS.508, Aeromonas_bestiarum_S19_bc19__testmultiplegenomes.RAST.CDS.403, Aeromonas_bestiarum_S19_bc19__testmultiplegenomes.RAST.CDS.1946, Aeromonas_bestiarum_S19_bc19__testmultiplegenomes.RAST.CDS.1947, Aeromonas_bestiarum_S19_bc19__testmultiplegenomes.RAST.CDS.3125